Organism: Pedobacter polaris. Proteins placed by automatic annotation (unreviewed entries).

Sub-pathway: FAD from FMN
Step 1 of 1: FAD synthase (EC 2.7.7.2); riboflavin kinase (EC 2.7.1.26). Genes: FA048_12270 (A0A4U1CJW7)
  FMN + ATP + H(+) = FAD + diphosphate [RHEA:17237]
  riboflavin + ATP = FMN + ADP + H(+) [RHEA:14357]

Pathway: FAD biosynthesis (cofactor biosynthesis) in Pedobacter polaris.
